Acvr2a
Organism: Mus musculus (translated from human by orthology)
Evidence: text mining, prediction, high-throughput screens or automatic expansion of pathway diagrams; not curated as such by hand
Identifier: P27038
Protein name: Activin receptor type-2A

Text-mined or predicted regulation:
Transcription factors without a cited paper, each regulates transcription of Acvr2a: Cebpa, Ctcf, E2f4, Esr1, Foxa1, Gata3, Hnf4a, Tal1, Tfap2c [PAZAR, DoRothEA confidence D]; Zhx2 [ReMap, DoRothEA confidence D]